# Glycolysis / Gluconeogenesis - Williamsoniiplasma luminosum
KEGG pathway elj00010
Organism: Williamsoniiplasma luminosum (Prokaryotes > Bacteria > Mycoplasmatota > Williamsoniiplasma)
Genes are placed on KEGG's reference pathway by orthology. The organism may not use every step.
Class: Metabolism > Carbohydrate metabolism

Glycolysis is the process of converting glucose into pyruvate and generating small amounts of ATP (energy) and NADH (reducing power). It is a central pathway that produces important precursor metabolites: six-carbon compounds of glucose-6P and fructose-6P and three-carbon compounds of glycerone-P, glyceraldehyde-3P, glycerate-3P, phosphoenolpyruvate, and pyruvate. Acetyl-CoA, another important precursor metabolite, is produced by oxidative decarboxylation of pyruvate. When the enzyme genes of this pathway are examined in completely sequenced genomes, the reaction steps of three-carbon compounds from glycerone-P to pyruvate form a conserved core module, which is found in almost all organisms and which sometimes contains operon structures in bacterial genomes. Gluconeogenesis is a synthesis pathway of glucose from noncarbohydrate precursors. It is essentially a reversal of glycolysis with minor variations of alternative paths.

Glycolysis, core module involving three-carbon compounds (module M00002, complete in this genome)
(1) Glycerone phosphate <=> D-Glyceraldehyde 3-phosphate. D-Glyceraldehyde 3-phosphate <=> Glycerone phosphate (R01015, EC 5.3.1.1). Catalysed by triosephosphate isomerase (TIM): tpiA (ELUMI_v1c08660).
(2) D-Glyceraldehyde 3-phosphate <=> 3-Phospho-D-glyceroyl phosphate. D-Glyceraldehyde 3-phosphate + Orthophosphate + NAD+ <=> 3-Phospho-D-glyceroyl phosphate + NADH + H+ (R01061, EC 1.2.1.12). Catalysed by glyceraldehyde 3-phosphate dehydrogenase (phosphorylating): gap (ELUMI_v1c03410).
(3) 3-Phospho-D-glyceroyl phosphate <=> 3-Phospho-D-glycerate. ATP + 3-Phospho-D-glycerate <=> ADP + 3-Phospho-D-glyceroyl phosphate (R01512, EC 2.7.2.3). Catalysed by phosphoglycerate kinase: pgk (ELUMI_v1c03420).
(4) 3-Phospho-D-glycerate <=> 2-Phospho-D-glycerate. 2-Phospho-D-glycerate <=> 3-Phospho-D-glycerate (R01518, EC 5.4.2.12). Catalysed by 2,3-bisphosphoglycerate-independent phosphoglycerate mutase: gpm (ELUMI_v1c08640).
(5) 2-Phospho-D-glycerate <=> Phosphoenolpyruvate. 2-Phospho-D-glycerate <=> Phosphoenolpyruvate + H2O (R00658, EC 4.2.1.11). Catalysed by enolase 1/2/3: eno (ELUMI_v1c08340).
(6) Phosphoenolpyruvate => Pyruvate. ATP + Pyruvate <=> ADP + Phosphoenolpyruvate (R00200, EC 2.7.1.40). Catalysed by pyruvate kinase: pyk (ELUMI_v1c08170).

Pyruvate oxidation, pyruvate => acetyl-CoA (module M00307, complete in this genome)
(1) Pyruvate + Thiamin diphosphate => 2-(alpha-Hydroxyethyl)thiamine diphosphate. Pyruvate + Thiamin diphosphate <=> 2-(alpha-Hydroxyethyl)thiamine diphosphate + CO2 (R00014, EC 1.2.4.1). Catalysed by pyruvate dehydrogenase E1 component subunit alpha: pdhA (ELUMI_v1c00080); pyruvate dehydrogenase E1 component subunit beta: pdhB (ELUMI_v1c00070).
(2) 2-(alpha-Hydroxyethyl)thiamine diphosphate + Enzyme N6-(lipoyl)lysine <=> [Dihydrolipoyllysine-residue acetyltransferase] S-acetyldihydrolipoyllysine + Thiamin diphosphate (R03270, EC 1.2.4.1). Catalysed by pyruvate dehydrogenase E1 component subunit alpha: pdhA; pyruvate dehydrogenase E1 component subunit beta: pdhB.
(3) [Dihydrolipoyllysine-residue acetyltransferase] S-acetyldihydrolipoyllysine <=> Acetyl-CoA + Enzyme N6-(dihydrolipoyl)lysine. Acetyl-CoA + Enzyme N6-(dihydrolipoyl)lysine <=> CoA + [Dihydrolipoyllysine-residue acetyltransferase] S-acetyldihydrolipoyllysine (R02569, EC 2.3.1.12). Catalysed by pyruvate dehydrogenase E2 component (dihydrolipoyllysine-residue acetyltransferase): pdhC (ELUMI_v1c00060).
- Alternative to steps 1-3: Pyruvate => Acetyl-CoA. Pyruvate + CoA + NAD+ <=> Acetyl-CoA + CO2 + NADH + H+ (R00209, EC 1.2.1.104). Catalysed by pyruvate dehydrogenase E1 component subunit alpha: pdhA; pyruvate dehydrogenase E1 component subunit beta: pdhB; dihydrolipoyl dehydrogenase: pdhD (ELUMI_v1c00050); pyruvate dehydrogenase E2 component (dihydrolipoyllysine-residue acetyltransferase): pdhC.
(4) Enzyme N6-(dihydrolipoyl)lysine <=> Enzyme N6-(lipoyl)lysine. Enzyme N6-(dihydrolipoyl)lysine + NAD+ <=> Enzyme N6-(lipoyl)lysine + NADH + H+ (R07618, EC 1.8.1.4). Catalysed by dihydrolipoyl dehydrogenase: pdhD.

Glycolysis (Embden-Meyerhof pathway), glucose => pyruvate (module M00001, partly present)
(1) alpha-D-Glucose => alpha-D-Glucose 6-phosphate. Reaction R01786 or R02189 or R09085. No gene is listed for this step.
(2) alpha-D-Glucose 6-phosphate <=> D-Fructose 6-phosphate (R13199, EC 5.3.1.9). Catalysed by glucose-6-phosphate isomerase: pgi (ELUMI_v1c03900).
(3) D-Fructose 6-phosphate => D-Fructose 1,6-bisphosphate. ATP + D-Fructose 6-phosphate <=> ADP + D-Fructose 1,6-bisphosphate (R00756, EC 2.7.1.11). Catalysed by 6-phosphofructokinase 1: pfkA (ELUMI_v1c08180).
(4) D-Fructose 1,6-bisphosphate <=> Glycerone phosphate + D-Glyceraldehyde 3-phosphate (R01068, EC 4.1.2.13). Catalysed by fructose-bisphosphate aldolase, class II: fbaA (ELUMI_v1c02370), gatY-kbaY (ELUMI_v1c08160).
(5) Glycerone phosphate <=> D-Glyceraldehyde 3-phosphate. Reaction R01015 (tpiA), as in step 1 of module M00002.
(6) D-Glyceraldehyde 3-phosphate <=> 3-Phospho-D-glyceroyl phosphate. Reaction R01061 (gap), as in step 2 of module M00002.
(7) 3-Phospho-D-glyceroyl phosphate <=> 3-Phospho-D-glycerate. Reaction R01512 (pgk), as in step 3 of module M00002.
(8) 3-Phospho-D-glycerate <=> 2-Phospho-D-glycerate. Reaction R01518 (gpm), as in step 4 of module M00002.
(9) 2-Phospho-D-glycerate <=> Phosphoenolpyruvate. Reaction R00658 (eno), as in step 5 of module M00002.
(10) Phosphoenolpyruvate => Pyruvate. Reaction R00200 (pyk), as in step 6 of module M00002.

Further reactions
- D-Fructose 1,6-bisphosphate => D-Fructose 6-phosphate. D-Fructose 1,6-bisphosphate + H2O <=> D-Fructose 6-phosphate + Orthophosphate (R00762, EC 3.1.3.11). Catalysed by fructose-1,6-bisphosphatase II: glpX (ELUMI_v1c00250).
- alpha-D-Glucose 6-phosphate <=> beta-D-Glucose 6-phosphate (R02739, EC 5.3.1.9). Catalysed by glucose-6-phosphate isomerase: pgi.
- alpha-D-Glucose 6-phosphate <=> beta-D-Fructose 6-phosphate (R02740, EC 5.3.1.9). Catalysed by glucose-6-phosphate isomerase: pgi.
- D-Glyceraldehyde 3-phosphate => 3-Phospho-D-glycerate. D-Glyceraldehyde 3-phosphate + NADP+ + H2O <=> 3-Phospho-D-glycerate + NADPH + H+ (R01058, EC 1.2.1.9). Catalysed by glyceraldehyde-3-phosphate dehydrogenase (NADP+): gapN (ELUMI_v1c03990).
- (S)-Lactate <=> Pyruvate. (S)-Lactate + NAD+ <=> Pyruvate + NADH + H+ (R00703, EC 1.1.1.27). Catalysed by L-lactate dehydrogenase: ldh (ELUMI_v1c05960).
- D-Glucose 1-phosphate <=> alpha-D-Glucose 6-phosphate (R00959, EC 5.4.2.2). Catalysed by phosphoglucomutase: manB (ELUMI_v1c04440).
- D-Glucose => alpha-D-Glucose 6-phosphate. Protein N(pi)-phospho-L-histidine + D-Glucose <=> Protein histidine + alpha-D-Glucose 6-phosphate (R02738, EC 2.7.1.199). Catalysed by sugar PTS system EIIA component: crr (ELUMI_v1c07950); glucose PTS system EIICB or EIICBA component: ptsG (ELUMI_v1c00560).
- Salicin => Salicin 6-phosphate. Protein N(pi)-phospho-L-histidine + Salicin <=> Protein histidine + Salicin 6-phosphate (R04394, EC 2.7.1.-). Catalysed by sugar PTS system EIIA component: crr.
- Salicin 6-phosphate => beta-D-Glucose 6-phosphate. Salicin 6-phosphate + H2O <=> Salicyl alcohol + beta-D-Glucose 6-phosphate (R05134, EC 3.2.1.86). Catalysed by 6-phospho-beta-glucosidase: bglA (ELUMI_v1c00450), bglA (ELUMI_v1c05820), bglA (ELUMI_v1c05830), bglA (ELUMI_v1c08380), bglA (ELUMI_v1c08400), bglA (ELUMI_v1c08420), bglA (ELUMI_v1c08440).
- Arbutin => Arbutin 6-phosphate. Protein N(pi)-phospho-L-histidine + Arbutin <=> Protein histidine + Arbutin 6-phosphate (R05132, EC 2.7.1.-). Catalysed by sugar PTS system EIIA component: crr.
- Arbutin 6-phosphate => beta-D-Glucose 6-phosphate. Arbutin 6-phosphate + H2O <=> Hydroquinone + beta-D-Glucose 6-phosphate (R05133, EC 3.2.1.86). Catalysed by 6-phospho-beta-glucosidase: bglA.

Modules complete in this genome
- Glycolysis, core module involving three-carbon compounds (M00002)
- Pyruvate oxidation, pyruvate => acetyl-CoA (M00307)
